Pathway: Purine metabolism - Lachancea thermotolerans
KEGG pathway lth00230
Organism: Lachancea thermotolerans (Eukaryotes > Fungi > Ascomycetes > Saccharomycetes)
Projected from a reference pathway through KEGG orthologs, so not all of it need apply to this organism.
Class: Metabolism > Nucleotide metabolism

## De novo purine biosynthesis, PRPP + glutamine => IMP (module M00048, complete in this genome)
Step 1: 5-Phospho-alpha-D-ribose 1-diphosphate + L-Glutamine => 5-Phosphoribosylamine. 5-Phosphoribosylamine + Diphosphate + L-Glutamate <=> L-Glutamine + 5-Phospho-alpha-D-ribose 1-diphosphate + H2O (R01072, EC 2.4.2.14). Catalysed by amidophosphoribosyltransferase: KLTH0B09460g.
Step 2: 5-Phosphoribosylamine => 5'-Phosphoribosylglycinamide. ATP + 5-Phosphoribosylamine + Glycine <=> ADP + Orthophosphate + 5'-Phosphoribosylglycinamide (R04144, EC 6.3.4.13). Catalysed by phosphoribosylamine--glycine ligase / phosphoribosylformylglycinamidine cyclo-ligase: KLTH0G00946g.
Step 3: 5'-Phosphoribosylglycinamide => 5'-Phosphoribosyl-N-formylglycinamide. 10-Formyltetrahydrofolate + 5'-Phosphoribosylglycinamide <=> Tetrahydrofolate + 5'-Phosphoribosyl-N-formylglycinamide (R04325, EC 2.1.2.2). Catalysed by phosphoribosylglycinamide formyltransferase: KLTH0G03190g.
Step 4: 5'-Phosphoribosyl-N-formylglycinamide => 2-(Formamido)-N1-(5'-phosphoribosyl)acetamidine. ATP + 5'-Phosphoribosyl-N-formylglycinamide + L-Glutamine + H2O <=> ADP + Orthophosphate + 2-(Formamido)-N1-(5'-phosphoribosyl)acetamidine + L-Glutamate (R04463, EC 6.3.5.3). Catalysed by phosphoribosylformylglycinamidine synthase: KLTH0D13332g.
Step 5: 2-(Formamido)-N1-(5'-phosphoribosyl)acetamidine => Aminoimidazole ribotide. ATP + 2-(Formamido)-N1-(5'-phosphoribosyl)acetamidine <=> ADP + Orthophosphate + Aminoimidazole ribotide (R04208, EC 6.3.3.1). Catalysed by phosphoribosylamine--glycine ligase / phosphoribosylformylglycinamidine cyclo-ligase: KLTH0G00946g.
Step 6: Aminoimidazole ribotide => 5-Carboxyamino-1-(5-phospho-D-ribosyl)imidazole. Reaction R07404. No gene is listed for this step.
Step 7: 5-Carboxyamino-1-(5-phospho-D-ribosyl)imidazole <=> 1-(5-Phospho-D-ribosyl)-5-amino-4-imidazolecarboxylate. Reaction R07405. No gene is listed for this step.
  Alternative to steps 6-7: Aminoimidazole ribotide <=> 1-(5-Phospho-D-ribosyl)-5-amino-4-imidazolecarboxylate. 1-(5-Phospho-D-ribosyl)-5-amino-4-imidazolecarboxylate <=> Aminoimidazole ribotide + CO2 (R04209, EC 4.1.1.21). Catalysed by phosphoribosylaminoimidazole carboxylase: KLTH0F15532g.
Step 8: 1-(5-Phospho-D-ribosyl)-5-amino-4-imidazolecarboxylate <=> 1-(5'-Phosphoribosyl)-5-amino-4-(N-succinocarboxamide)-imidazole. ATP + 1-(5-Phospho-D-ribosyl)-5-amino-4-imidazolecarboxylate + L-Aspartate <=> ADP + Orthophosphate + 1-(5'-Phosphoribosyl)-5-amino-4-(N-succinocarboxamide)-imidazole (R04591, EC 6.3.2.6). Catalysed by phosphoribosylaminoimidazole-succinocarboxamide synthase: KLTH0E16082g.
Step 9: 1-(5'-Phosphoribosyl)-5-amino-4-(N-succinocarboxamide)-imidazole <=> 1-(5'-Phosphoribosyl)-5-amino-4-imidazolecarboxamide. 1-(5'-Phosphoribosyl)-5-amino-4-(N-succinocarboxamide)-imidazole <=> Fumarate + 1-(5'-Phosphoribosyl)-5-amino-4-imidazolecarboxamide (R04559, EC 4.3.2.2). Catalysed by adenylosuccinate lyase: KLTH0A03344g.
Step 10: 1-(5'-Phosphoribosyl)-5-amino-4-imidazolecarboxamide => 1-(5'-Phosphoribosyl)-5-formamido-4-imidazolecarboxamide. 10-Formyltetrahydrofolate + 1-(5'-Phosphoribosyl)-5-amino-4-imidazolecarboxamide <=> Tetrahydrofolate + 1-(5'-Phosphoribosyl)-5-formamido-4-imidazolecarboxamide (R04560, EC 2.1.2.3). Catalysed by phosphoribosylaminoimidazolecarboxamide formyltransferase / IMP cyclohydrolase: KLTH0E08998g.
Step 11: 1-(5'-Phosphoribosyl)-5-formamido-4-imidazolecarboxamide <=> IMP. IMP + H2O <=> 1-(5'-Phosphoribosyl)-5-formamido-4-imidazolecarboxamide (R01127, EC 3.5.4.10). Catalysed by phosphoribosylaminoimidazolecarboxamide formyltransferase / IMP cyclohydrolase: KLTH0E08998g.

## Adenine ribonucleotide biosynthesis, IMP => ADP,ATP (module M00049, complete in this genome)
Step 1: IMP => N6-(1,2-Dicarboxyethyl)-AMP. GTP + IMP + L-Aspartate <=> GDP + Orthophosphate + N6-(1,2-Dicarboxyethyl)-AMP (R01135, EC 6.3.4.4). Catalysed by adenylosuccinate synthase: KLTH0B08118g.
Step 2: N6-(1,2-Dicarboxyethyl)-AMP => AMP. N6-(1,2-Dicarboxyethyl)-AMP <=> Fumarate + AMP (R01083, EC 4.3.2.2). Catalysed by adenylosuccinate lyase: KLTH0A03344g.
Step 3: AMP <=> ADP. ATP + AMP <=> 2 ADP (R00127, EC 2.7.4.3). Catalysed by adenylate kinase: KLTH0E10274g; adenylate kinase: KLTH0H01298g. Alternatively: Nucleoside triphosphate + AMP <=> NDP + ADP (R00333, EC 2.7.4.10). Catalysed by nucleoside-triphosphate--adenylate kinase: KLTH0G14322g.
Step 4: ADP <=> ATP. ATP + NDP <=> ADP + Nucleoside triphosphate (R00331, EC 2.7.4.6). Catalysed by nucleoside-diphosphate kinase: KLTH0B04004g.

## Guanine ribonucleotide biosynthesis, IMP => GDP,GTP (module M00050, complete in this genome)
Step 1: IMP => Xanthosine 5'-phosphate. IMP + NAD+ + H2O <=> Xanthosine 5'-phosphate + NADH + H+ (R01130, EC 1.1.1.205). Catalysed by IMP dehydrogenase: KLTH0D15906g.
Step 2: Xanthosine 5'-phosphate => GMP. ATP + Xanthosine 5'-phosphate + Ammonia <=> AMP + Diphosphate + GMP (R01230, EC 6.3.5.2). Catalysed by GMP synthase (glutamine-hydrolysing): KLTH0D12584g. Alternatively: ATP + Xanthosine 5'-phosphate + L-Glutamine + H2O <=> AMP + Diphosphate + GMP + L-Glutamate (R01231, EC 6.3.5.2). Catalysed by GMP synthase (glutamine-hydrolysing): KLTH0D12584g.
Step 3: GMP <=> GDP. ATP + GMP <=> ADP + GDP (R00332, EC 2.7.4.8). Catalysed by guanylate kinase: KLTH0G04796g.
Step 4: GDP <=> GTP. ATP + GDP <=> ADP + GTP (R00330, EC 2.7.4.6). Catalysed by nucleoside-diphosphate kinase: KLTH0B04004g.

## Deoxyribonucleotide biosynthesis, ADP/GDP/CDP/UDP => dATP/dGTP/dCTP/dUTP (module M00053, complete in this genome)
Step 1: ADP => dADP. dADP + Thioredoxin disulfide + H2O <=> Thioredoxin + ADP (R02017, EC 1.17.4.1). Catalysed by ribonucleoside-diphosphate reductase subunit M1: KLTH0A04686g, KLTH0D09922g; ribonucleoside-diphosphate reductase subunit M2: KLTH0B03938g.
Step 2: dADP <=> dATP. ATP + dADP <=> ADP + dATP (R01137, EC 2.7.4.6). Catalysed by nucleoside-diphosphate kinase: KLTH0B04004g.
Step 3: New starting compound: GDP => dGDP. dGDP + Thioredoxin disulfide + H2O <=> GDP + Thioredoxin (R02019, EC 1.17.4.1). Catalysed by ribonucleoside-diphosphate reductase subunit M1: KLTH0A04686g, KLTH0D09922g; ribonucleoside-diphosphate reductase subunit M2: KLTH0B03938g.
Step 4: dGDP <=> dGTP. ATP + dGDP <=> ADP + dGTP (R01857, EC 2.7.4.6). Catalysed by nucleoside-diphosphate kinase: KLTH0B04004g.
Step 5: New starting compound: CDP => dCDP. dCDP + Thioredoxin disulfide + H2O <=> Thioredoxin + CDP (R02024, EC 1.17.4.1). Catalysed by ribonucleoside-diphosphate reductase subunit M1: KLTH0A04686g, KLTH0D09922g; ribonucleoside-diphosphate reductase subunit M2: KLTH0B03938g.
Step 6: dCDP => dCTP. ATP + dCDP <=> ADP + dCTP (R02326, EC 2.7.4.6). Catalysed by nucleoside-diphosphate kinase: KLTH0B04004g.
Step 7: New starting compound: UDP => dUDP. dUDP + Thioredoxin disulfide + H2O <=> Thioredoxin + UDP (R02018, EC 1.17.4.1). Catalysed by ribonucleoside-diphosphate reductase subunit M1: KLTH0A04686g, KLTH0D09922g; ribonucleoside-diphosphate reductase subunit M2: KLTH0B03938g.
Step 8: dUDP => dUTP. ATP + dUDP <=> ADP + dUTP (R02331, EC 2.7.4.6). Catalysed by nucleoside-diphosphate kinase: KLTH0B04004g.

## Purine degradation, xanthine => urea (module M00546, partly present)
Step 1: Xanthine => Urate. Reaction R02103 or R02107. No gene is listed for this step.
Step 2: Urate => 5-Hydroxyisourate. Urate + Oxygen + H2O <=> 5-Hydroxyisourate + Hydrogen peroxide (R02106, EC 1.7.3.3). Catalysed by urate oxidase: KLTH0H09262g.
Step 3: 5-Hydroxyisourate => 5-Hydroxy-2-oxo-4-ureido-2,5-dihydro-1H-imidazole-5-carboxylate. 5-Hydroxyisourate + H2O <=> 5-Hydroxy-2-oxo-4-ureido-2,5-dihydro-1H-imidazole-5-carboxylate (R06601, EC 3.5.2.17). Catalysed by 5-hydroxyisourate hydrolase: KLTH0H07150g.
Step 4: 5-Hydroxy-2-oxo-4-ureido-2,5-dihydro-1H-imidazole-5-carboxylate => (S)-Allantoin. Reaction R06604. No gene is listed for this step.
Step 5: (S)-Allantoin <=> Allantoate. (S)-Allantoin + H2O <=> Allantoate (R02425, EC 3.5.2.5). Catalysed by allantoinase: KLTH0E16016g.
Step 6: Allantoate <=> Urea. Allantoate + H2O <=> (S)-Ureidoglycolate + Urea (R02422, EC 3.5.3.4). Catalysed by allantoicase: KLTH0D17974g.

## Guanine ribonucleotide degradation, GMP => Urate (module M00959, partly present)
Step 1: GMP => Guanosine. Reaction R01227. No gene is listed for this step.
Step 2: Guanosine <=> Guanine. Guanosine + Orthophosphate <=> Guanine + alpha-D-Ribose 1-phosphate (R02147, EC 2.4.2.1). Catalysed by purine-nucleoside phosphorylase: KLTH0H01540g.
Step 3: Guanine => Xanthine. Guanine + H2O <=> Xanthine + Ammonia (R01676, EC 3.5.4.3). Catalysed by guanine deaminase: KLTH0B08228g.
Step 4: Xanthine => Urate. Reaction R02103 or R02107. No gene is listed for this step.

## Further reactions
  AMP => IMP. AMP + H2O <=> IMP + Ammonia (R00181, EC 3.5.4.6). Catalysed by AMP deaminase: KLTH0G04950g, KLTH0H10208g.
  IMP => Inosine. IMP + H2O <=> Inosine + Orthophosphate (R01126, EC 3.1.3.99, 3.1.3.-). Catalysed by IMP and pyridine-specific 5'-nucleotidase: KLTH0G03036g.
  Inosine <=> Hypoxanthine. Inosine + Orthophosphate <=> Hypoxanthine + alpha-D-Ribose 1-phosphate (R01863, EC 2.4.2.1). Catalysed by purine-nucleoside phosphorylase: KLTH0H01540g.
  D-Ribose 5-phosphate => 5-Phospho-alpha-D-ribose 1-diphosphate. ATP + D-Ribose 5-phosphate <=> AMP + 5-Phospho-alpha-D-ribose 1-diphosphate (R01049, EC 2.7.6.1). Catalysed by ribose-phosphate pyrophosphokinase: KLTH0C06710g, KLTH0D07172g, KLTH0D15026g, KLTH0F06556g.
  1-(5'-Phosphoribosyl)-5-amino-4-imidazolecarboxamide <=> 5-Amino-4-imidazolecarboxyamide. 1-(5'-Phosphoribosyl)-5-amino-4-imidazolecarboxamide + Diphosphate <=> 5-Amino-4-imidazolecarboxyamide + 5-Phospho-alpha-D-ribose 1-diphosphate (R04378, EC 2.4.2.7). Catalysed by adenine phosphoribosyltransferase: KLTH0G04444g.
  Adenine => Hypoxanthine. Adenine + H2O <=> Hypoxanthine + Ammonia (R01244, EC 3.5.4.2). Catalysed by adenine deaminase: KLTH0B06226g.
  Hypoxanthine => IMP. IMP + Diphosphate <=> Hypoxanthine + 5-Phospho-alpha-D-ribose 1-diphosphate (R01132, EC 2.4.2.8). Catalysed by hypoxanthine phosphoribosyltransferase: KLTH0G02794g.
  Adenine <=> Deoxyadenosine. Deoxyadenosine + Orthophosphate <=> Adenine + 2-Deoxy-D-ribose 1-phosphate (R02557, EC 2.4.2.1). Catalysed by purine-nucleoside phosphorylase: KLTH0H01540g.
  dAMP <=> dADP. ATP + dAMP <=> ADP + dADP (R01547, EC 2.7.4.3). Catalysed by adenylate kinase: KLTH0E10274g; adenylate kinase: KLTH0H01298g.
  dAMP <=> Deoxyadenosine. dAMP + H2O <=> Deoxyadenosine + Orthophosphate (R02088, EC 3.1.3.89). Catalysed by 5'-deoxynucleotidase: KLTH0H05654g.
  Deoxyinosine <=> Hypoxanthine. Deoxyinosine + Orthophosphate <=> Hypoxanthine + 2-Deoxy-D-ribose 1-phosphate (R02748, EC 2.4.2.1). Catalysed by purine-nucleoside phosphorylase: KLTH0H01540g.
  AMP <=> Adenine. AMP + Diphosphate <=> Adenine + 5-Phospho-alpha-D-ribose 1-diphosphate (R00190, EC 2.4.2.7). Catalysed by adenine phosphoribosyltransferase: KLTH0G04444g.
  Adenosine <=> AMP. ATP + Adenosine <=> ADP + AMP (R00185, EC 2.7.1.20). Catalysed by adenosine kinase: KLTH0E01342g.
  Adenosine <=> Adenine. Adenosine + Orthophosphate <=> Adenine + alpha-D-Ribose 1-phosphate (R01561, EC 2.4.2.1). Catalysed by purine-nucleoside phosphorylase: KLTH0H01540g.
  Xanthine => Xanthosine 5'-phosphate. Xanthosine 5'-phosphate + Diphosphate <=> Xanthine + 5-Phospho-alpha-D-ribose 1-diphosphate (R02142, EC 2.4.2.8). Catalysed by hypoxanthine phosphoribosyltransferase: KLTH0G02794g.
  Xanthosine <=> Xanthine. Xanthosine + Orthophosphate <=> Xanthine + alpha-D-Ribose 1-phosphate (R02297, EC 2.4.2.1). Catalysed by purine-nucleoside phosphorylase: KLTH0H01540g.
  (S)-Ureidoglycolate <=> Urea + Glyoxylate. (S)-Ureidoglycolate <=> Glyoxylate + Urea (R00776, EC 4.3.2.3). Catalysed by ureidoglycolate lyase: KLTH0E13772g.
  ADP => AMP. ADP + H2O <=> AMP + Orthophosphate (R00122, EC 3.6.1.5). Catalysed by Golgi apyrase: KLTH0F13178g.
  ADP => P1,P4-Bis(5'-adenosyl)tetraphosphate. ADP + ATP <=> Orthophosphate + P1,P4-Bis(5'-adenosyl)tetraphosphate (R00126, EC 2.7.7.53). Catalysed by sulfate adenylyltransferase (ADP) / ATP adenylyltransferase: KLTH0F00792g.
  ATP => ADP. ATP + H2O <=> ADP + Orthophosphate (R00086, EC 3.6.1.5). Catalysed by Golgi apyrase: KLTH0F13178g.
  ATP => 3',5'-Cyclic AMP. ATP <=> 3',5'-Cyclic AMP + Diphosphate (R00089, EC 4.6.1.1). Catalysed by adenylate cyclase: KLTH0B03322g.
  3',5'-Cyclic AMP => AMP. 3',5'-Cyclic AMP + H2O <=> AMP (R00191, EC 3.1.4.17). Catalysed by 3',5'-cyclic-nucleotide phosphodiesterase: KLTH0D01034g, KLTH0G00572g.
  Guanine => GMP. GMP + Diphosphate <=> Guanine + 5-Phospho-alpha-D-ribose 1-diphosphate (R01229, EC 2.4.2.8). Catalysed by hypoxanthine phosphoribosyltransferase: KLTH0G02794g.
  GDP => GMP. GDP + H2O <=> GMP + Orthophosphate (R00328, EC 3.6.1.5). Catalysed by Golgi apyrase: KLTH0F13178g.
  dGTP => dGMP. dGTP + H2O <=> dGMP + Diphosphate (R01855, EC 3.6.1.-). Catalysed by XTP/dITP diphosphohydrolase: KLTH0C02376g.
  dGMP <=> Deoxyguanosine. dGMP + H2O <=> Deoxyguanosine + Orthophosphate (R01968, EC 3.1.3.89). Catalysed by 5'-deoxynucleotidase: KLTH0H05654g.
  dGMP <=> dGDP. ATP + dGMP <=> ADP + dGDP (R02090, EC 2.7.4.8). Catalysed by guanylate kinase: KLTH0G04796g.
  N6-Succino-2-amino-2'-deoxyadenylate => dZMP. N6-Succino-2-amino-2'-deoxyadenylate <=> dZMP + Fumarate (R12851, EC 4.3.2.2). Catalysed by adenylosuccinate lyase: KLTH0A03344g.
  dZMP => dZDP. dZMP + ATP <=> dZDP + ADP (R12852, EC 2.7.4.8). Catalysed by guanylate kinase: KLTH0G04796g.
  dZDP => dZTP. dZDP + ATP <=> dZTP + ADP (R12853, EC 2.7.4.6). Catalysed by nucleoside-diphosphate kinase: KLTH0B04004g.
  Deoxyguanosine <=> Guanine. Deoxyguanosine + Orthophosphate <=> Guanine + 2-Deoxy-D-ribose 1-phosphate (R01969, EC 2.4.2.1). Catalysed by purine-nucleoside phosphorylase: KLTH0H01540g.
  GTP => GDP. GTP + H2O <=> GDP + Orthophosphate (R00335, EC 3.6.1.5). Catalysed by Golgi apyrase: KLTH0F13178g.
  Guanosine 3'-diphosphate 5'-triphosphate <=> Guanosine 3',5'-bis(diphosphate). Guanosine 3'-diphosphate 5'-triphosphate + H2O <=> Guanosine 3',5'-bis(diphosphate) + Orthophosphate (R03409, EC 3.6.1.11). Catalysed by exopolyphosphatase: KLTH0D17380g.
  GTP => 3',5'-Cyclic GMP. GTP <=> 3',5'-Cyclic GMP + Diphosphate (R00434, EC 4.6.1.1). Catalysed by adenylate cyclase: KLTH0B03322g.
  3',5'-Cyclic GMP => GMP. 3',5'-Cyclic GMP + H2O <=> GMP (R01234, EC 3.1.4.17). Catalysed by 3',5'-cyclic-nucleotide phosphodiesterase: KLTH0D01034g, KLTH0G00572g.
  P1,P3-Bis(5'-adenosyl) triphosphate => ADP. P1,P3-Bis(5'-adenosyl) triphosphate + H2O <=> ADP + AMP (R00187, EC 3.6.1.29). Catalysed by bis(5'-adenosyl)-triphosphatase: KLTH0F07414g.
  ITP => IDP. ITP + H2O <=> IDP + Orthophosphate (R00719, EC 3.6.1.5). Catalysed by Golgi apyrase: KLTH0F13178g.
  IDP <=> ITP. ATP + IDP <=> ADP + ITP (R00722, EC 2.7.4.6). Catalysed by nucleoside-diphosphate kinase: KLTH0B04004g.
  ITP => IMP. ITP + H2O <=> IMP + Diphosphate (R00720, EC 3.6.1.66). Catalysed by XTP/dITP diphosphohydrolase: KLTH0C02376g.
  IDP => IMP. IDP + H2O <=> IMP + Orthophosphate (R00961, EC 3.6.1.5). Catalysed by Golgi apyrase: KLTH0F13178g.
  ADP-ribose => D-Ribose 5-phosphate. ADP-ribose + H2O <=> AMP + D-Ribose 5-phosphate (R01054, EC 3.6.1.13, 3.6.1.-). Catalysed by ADP-ribose diphosphatase: KLTH0F10472g.
  alpha-D-Ribose 1-phosphate <=> D-Ribose 5-phosphate (R01057, EC 5.4.2.2). Catalysed by phosphoglucomutase: KLTH0C03872g, KLTH0D04796g.
  XTP => Xanthosine 5'-phosphate. XTP + H2O <=> Xanthosine 5'-phosphate + Diphosphate (R02720, EC 3.6.1.66). Catalysed by XTP/dITP diphosphohydrolase: KLTH0C02376g.
  dIDP <=> dITP. ATP + dIDP <=> ADP + dITP (R03530, EC 2.7.4.6). Catalysed by nucleoside-diphosphate kinase: KLTH0B04004g.
  dITP => 2'-Deoxyinosine 5'-phosphate. dITP + H2O <=> 2'-Deoxyinosine 5'-phosphate + Diphosphate (R03531, EC 3.6.1.66). Catalysed by XTP/dITP diphosphohydrolase: KLTH0C02376g.
  Sulfate => Adenylyl sulfate. ATP + Sulfate <=> Diphosphate + Adenylyl sulfate (R00529, EC 2.7.7.4). Catalysed by sulfate adenylyltransferase: KLTH0B01914g.
  Adenylyl sulfate => 3'-Phosphoadenylyl sulfate. ATP + Adenylyl sulfate <=> ADP + 3'-Phosphoadenylyl sulfate (R00509, EC 2.7.1.25). Catalysed by adenylylsulfate kinase: KLTH0D06314g.
  Adenylyl sulfate => P1,P4-Bis(5'-adenosyl)tetraphosphate. Adenylyl sulfate + ATP <=> Sulfate + P1,P4-Bis(5'-adenosyl)tetraphosphate (R01618, EC 2.7.7.53). Catalysed by sulfate adenylyltransferase (ADP) / ATP adenylyltransferase: KLTH0F00792g.

## Modules complete in this genome
  De novo purine biosynthesis, PRPP + glutamine => IMP (M00048)
  Adenine ribonucleotide biosynthesis, IMP => ADP,ATP (M00049)
  Guanine ribonucleotide biosynthesis, IMP => GDP,GTP (M00050)
  Deoxyribonucleotide biosynthesis, ADP/GDP/CDP/UDP => dATP/dGTP/dCTP/dUTP (M00053)
  PRPP biosynthesis, ribose-5P => PRPP (M00005)
